Organism: Mariniflexile fucanivorans. Proteins placed by automatic annotation (unreviewed entries).

Sub-pathway: heme A from heme O
Step 1 of 1: heme a synthase (EC 1.17.99.9). Genes: ctaA (EV196_104186, A0A4R1RJI7)
  Fe(II)-heme o + 2 A + H2O = Fe(II)-heme a + 2 AH2 [RHEA:63388]

Pathway: heme A biosynthesis (porphyrin-containing compound metabolism) in Mariniflexile fucanivorans.
